Proline degradation in Intestinimonas butyriciproducens AF211

Genome GCF_001454945.1 (Clostridia); 1 of 2 orthologous groups present.

- AdhE, Succinate-semialdehyde dehydrogenase (COG1012; EC 1.2.1.16): IB211_RS09435 (WP_058117929.1, 471 aa), IB211_RS10745 (WP_058118775.1, 494 aa), IB211_RS12450 (WP_147586268.1, 491 aa), IB211_RS13585 (WP_082636114.1, 453 aa)
  (1) succinate semialdehyde + NADP(+) + H2O = succinate + NADPH + 2 H(+). (2) succinate semialdehyde + NAD(+) + H2O = succinate + NADH + 2 H(+)
Not found in this genome: PutA (COG0506)
